Fanconi anemia pathway - Lycorma delicatula (spotted lanternfly)
KEGG pathway lda03460
Organism: Lycorma delicatula (spotted lanternfly) (Eukaryotes > Animals > Insects > other Insecta)
The steps and any description are KEGG's general ones. This genome's genes are matched to them by orthology.
Only part of this genome's gene assignments is listed here.
Class: Genetic Information Processing > Replication and repair

[Interactions and regulation (reference wiring, genes placed by orthology)]
mei-41 phosphorylates FANCI.
142325276 [WDR48] inhibits 142324757 [FANCL].
The complex of 142324757 [FANCL] + 142320248 [STRA13] ubiquitinates FANCI and Fancd2.
The complex of Blm + Top3alpha/Top3beta binds RPA1/142333727 [RPA3].
142323195 [BRIP1] activates the complex of Mlh1 + Pms2.

[Genes]
PolZ1 (142327711): DNA polymerase zeta [K02350; EC 2.7.7.7]
Top3alpha (142329995): DNA topoisomerase III [K03165; EC 5.6.2.1]
Top3beta (142332061): DNA topoisomerase III [K03165; EC 5.6.2.1]
PolH (142320151): DNA polymerase eta [K03509; EC 2.7.7.7]
Rev1 (142334210): DNA repair protein REV1 [K03515; EC 2.7.7.-]
spn-A (142325842): DNA repair protein RAD51 [K04482]
mei-41 (142323373): serine/threonine-protein kinase ATR [K06640; EC 2.7.11.1]
RPA1 (142321773): replication factor A1 [K07466]
Mlh1 (142323556): DNA mismatch repair protein MLH1 [K08734]
mus81 (142327718): crossover junction endonuclease MUS81 [K08991; EC 3.1.22.-]
142324757: E3 ubiquitin-protein ligase FANCL [K10606; EC 2.3.2.27]
142333727: replication factor A3 [K10740]
mei-9 (142328766): DNA excision repair protein ERCC-4 [K10848; EC 3.1.-.-]
Pms2 (142325998): DNA mismatch repair protein PMS2 [K10858]
142328407: RAD51-like protein 2 [K10870]
Fancd2 (142334240): fanconi anemia group D2 protein [K10891]
FANCI (142325403): fanconi anemia group I protein [K10895]
Blm (142324041): bloom syndrome protein [K10901; EC 5.6.2.4]
142320248: centromere protein X [K15360]
142325276: WD repeat-containing protein 48 [K15361]
142323195: fanconi anemia group J protein [K15362; EC 5.6.2.3]
